Organism: Mycolicibacterium confluentis. Proteins placed by automatic annotation (unreviewed entries).

Sub-pathway: 2-oxobutanoate from L-threonine
Step 1 of 1: threonine ammonia-lyase (EC 4.3.1.19). Genes: ilvA (MCNF_24670, A0A7I7XYJ2)
  L-threonine = 2-oxobutanoate + NH4(+) [RHEA:22108]

Sub-pathway: L-isoleucine from 2-oxobutanoate
Step 1 of 4: acetolactate synthase (EC 2.2.1.6). Genes: ilvX (MCNF_01740, A0A7I7XQR7), MCNF_04760 (A0A7I7XRL1), MCNF_15430 (A0A7I7XUK4), MCNF_13470 (A0A7I7XV19), MCNF_19690 (A0A7I7XW17), ilvH (MCNF_30130, A0A7I7XYJ0), ilvB (MCNF_30140, A0A7I7XYN8), MCNF_47700 (A0A7I7Y380)
  2 pyruvate + H(+) = (2S)-2-acetolactate + CO2 [RHEA:25249]
Step 2 of 4: ketol-acid reductoisomerase (NADP(+)) (EC 1.1.1.86); ketol-acid reductoisomerase [NAD(P)(+)] (EC 1.1.1.383). Genes: ilvC (MCNF_30120, A0A7I7XYN6)
  (2R)-2,3-dihydroxy-3-methylbutanoate + NADP(+) = (2S)-2-acetolactate + NADPH + H(+) [RHEA:22068]
  (2R,3R)-2,3-dihydroxy-3-methylpentanoate + NADP(+) = (S)-2-ethyl-2-hydroxy-3-oxobutanoate + NADPH + H(+) [RHEA:13493]
Step 3 of 4: dihydroxy-acid dehydratase (EC 4.2.1.9). Genes: ilvD_1 (MCNF_18310, A0A7I7XVC6), ilvD_2 (MCNF_45010, A0A7I7Y2P4)
  (2R,3R)-2,3-dihydroxy-3-methylpentanoate = (S)-3-methyl-2-oxopentanoate + H2O [RHEA:27694]
  (2R)-2,3-dihydroxy-3-methylbutanoate = 3-methyl-2-oxobutanoate + H2O [RHEA:24809]
Step 4 of 4: branched-chain-amino-acid transaminase (EC 2.6.1.42). Genes: ilvE (MCNF_17530, A0A7I7XV66)
  L-isoleucine + 2-oxoglutarate = (S)-3-methyl-2-oxopentanoate + L-glutamate [RHEA:24801]
  L-leucine + 2-oxoglutarate = 4-methyl-2-oxopentanoate + L-glutamate [RHEA:18321]
  L-valine + 2-oxoglutarate = 3-methyl-2-oxobutanoate + L-glutamate [RHEA:24813]

Pathway: L-isoleucine biosynthesis (amino-acid biosynthesis) in Mycolicibacterium confluentis.
